# Lysosome - Meleagris gallopavo (turkey)
KEGG pathway mgp04142
Organism: Meleagris gallopavo (turkey) (Eukaryotes > Animals > Birds > Galliformes)
Derived from the reference map by orthology, which does not show that the pathway is active here.
Class: Cellular Processes > Transport and catabolism

Genes
- PIKFYVE (100544400): 1-phosphatidylinositol 3-phosphate 5-kinase isoform X1 [K00921; EC 2.7.1.150]
- LOC100550754 (100550754): lysosomal acid lipase/cholesteryl ester hydrolase-like [K01052; EC 3.1.1.13]
- LOC100550909 (100550909): lipase member M-like [K01052; EC 3.1.1.13]
- LIPA (100551061): LOW QUALITY PROTEIN: lysosomal acid lipase/cholesteryl ester hydrolase [K01052; EC 3.1.1.13]
- PPT1 (100540149): palmitoyl-protein thioesterase 1 [K01074; EC 3.1.2.22]
- PPT2 (104915837): lysosomal thioesterase PPT2 [K01074; EC 3.1.2.22]
- NAGPA (100548255): N-acetylglucosamine-1-phosphodiester alpha-N-acetylglucosaminidase [K01125; EC 3.1.4.45]
- GALNS (100543323): N-acetylgalactosamine-6-sulfatase [K01132; EC 3.1.6.4]
- ARSA (100539178): arylsulfatase A isoform X2 [K01134; EC 3.1.6.8]
- ARSA (146545150): arylsulfatase A [K01134; EC 3.1.6.8]
- ARSB (104914958): arylsulfatase B [K01135; EC 3.1.6.12]
- IDS (100548552): iduronate 2-sulfatase isoform X2 [K01136; EC 3.1.6.13]
- GNS (100545047): N-acetylglucosamine-6-sulfatase [K01137; EC 3.1.6.14]
- DNASE2B (100548401): deoxyribonuclease-2-beta [K01158; EC 3.1.22.1]
- GLA (100540687): alpha-galactosidase A [K01189; EC 3.2.1.22]
- MANBA (100547783): beta-mannosidase [K01192; EC 3.2.1.25]
- GUSB (100550359): beta-glucuronidase [K01195; EC 3.2.1.31]
- SPAM1 (100541798): LOW QUALITY PROTEIN: hyaluronidase PH-20 [K01197; EC 3.2.1.35]
- 100541954: hyaluronidase-1-like [K01197; EC 3.2.1.35]
- HYAL1 (100542084): hyaluronidase-1 isoform X2 [K01197; EC 3.2.1.35]
- HYAL2 (100542238): hyaluronidase-2 [K01197; EC 3.2.1.35]
- HYAL3 (104909302): hyaluronidase-3 [K01197; EC 3.2.1.35]
- 104916210: lysosomal acid glucosylceramidase-like [K01201; EC 3.2.1.45]
- GBA1 (104916223): lysosomal acid glucosylceramidase-like [K01201; EC 3.2.1.45]
- GALC (100549468): galactocerebrosidase isoform X1 [K01202; EC 3.2.1.46]
- NAGA (100548783): alpha-N-acetylgalactosaminidase [K01204; EC 3.2.1.49]
- HSD17B1 (104914626): uncharacterized protein LOC104914626 [K01205; EC 3.2.1.50]
- NAGLU (146542606): alpha-N-acetylglucosaminidase [K01205; EC 3.2.1.50]
- FUCA1 (100540773): tissue alpha-L-fucosidase [K01206; EC 3.2.1.51]
- FUCA2 (100547873): plasma alpha-L-fucosidase [K01206; EC 3.2.1.51]
- IDUA (100543278): alpha-L-iduronidase [K01217; EC 3.2.1.76]
- CTSC (100551142): dipeptidyl peptidase 1 [K01275; EC 3.4.14.1]
- TPP1 (104916731): LOW QUALITY PROTEIN: tripeptidyl-peptidase 1 [K01279; EC 3.4.14.9]
- 100541485: mast cell protease 1A-like isoform X1 [K01319; EC 3.4.21.20]
- CTSB (100544902): cathepsin B [K01363; EC 3.4.22.1]
- CTSL (100546685): LOW QUALITY PROTEIN: cathepsin L1 [K01365; EC 3.4.22.15]
- LOC100551338 (100551338): cathepsin L1-like isoform X1 [K01365; EC 3.4.22.15]
- CTSH (100551376): pro-cathepsin H [K01366; EC 3.4.22.16]
- CTSS (104914438): cathepsin S isoform X1 [K01368; EC 3.4.22.27]
- LGMN (100540998): legumain [K01369; EC 3.4.22.34]
- CTSK (104914440): cathepsin K [K01371; EC 3.4.22.38]
- CTSO (100547831): cathepsin O [K01374; EC 3.4.22.42]
- CTSD (100543618): cathepsin D [K01379; EC 3.4.23.5]
- CTSE (100548063): cathepsin E [K01382; EC 3.4.23.34]
- LOC100548118 (100548118): cathepsin E-A-like [K01382; EC 3.4.23.34]
- AGA (100548334): N(4)-(beta-N-acetylglucosaminyl)-L-asparaginase- like [K01444; EC 3.5.1.26]
- SGSH (100549132): N-sulphoglucosamine sulphohydrolase [K01565; EC 3.10.1.1]
- ATP6V1H (100547163): V-type proton ATPase subunit H [K02144]
- 100540888: LOW QUALITY PROTEIN: V-type proton ATPase catalytic subunit A-like [K02145; EC 7.1.2.2]
- ATP6V1A (100542050): V-type proton ATPase catalytic subunit A [K02145; EC 7.1.2.2]
- ATP6V0D2 (100540064): V-type proton ATPase subunit d 2 [K02146]
- ATP6V0D1 (100546666): V-type proton ATPase subunit d 1 [K02146]
- ATP6V1B2 (100544578): V-type proton ATPase subunit B, brain isoform [K02147]
- ATP6V1C1 (100548796): V-type proton ATPase subunit C 1 [K02148]
- ATP6V1C2 (100551354): V-type proton ATPase subunit C 2 [K02148]
- ATP6V1D (100541148): V-type proton ATPase subunit D [K02149]
- ATP6V1E1 (100545200): V-type proton ATPase subunit E 1 [K02150]
- ATP6V1G1 (100538546): V-type proton ATPase subunit G 1 [K02152]
- ATP6V1G3 (100546359): V-type proton ATPase subunit G 3 [K02152]
- 104916803: V-type proton ATPase subunit G 1-like [K02152]
- ATP6V0E2 (104911986): V-type proton ATPase subunit e 2 [K02153]
- ATP6V0E1 (104913270): V-type proton ATPase subunit e 1 [K02153]
- ATP6V0A2 (100539317): V-type proton ATPase 116 kDa subunit a [K02154]
- ATP6V0A4 (100547817): V-type proton ATPase 116 kDa subunit a [K02154]
- TCIRG1 (100549264): V-type proton ATPase 116 kDa subunit a isoform X1 [K02154]
- ATP6V0A1 (100549598): V-type proton ATPase 116 kDa subunit a isoform X2 [K02154]
- ATP6V0C (100550867): V-type proton ATPase 16 kDa proteolipid subunit [K02155]
- ATP6V0B (100543528): V-type proton ATPase 21 kDa proteolipid subunit [K03661]
- 100541182: V-type proton ATPase subunit S1 [K03662]
- LAMTOR3 (100546552): ragulator complex protein LAMTOR3 [K04370]
- CLTA (100541125): clathrin light chain A [K04644]
- CLTB (100540240): clathrin light chain B [K04645]
- 100542338: clathrin heavy chain 1 isoform X4 [K04646]
- CLTC (100551022): clathrin heavy chain 1 [K04646]
- MCOLN1 (100550581): mucolipin 1 [K04992]
- MCOLN2 (100550399): mucolipin 2 [K04993]
- MCOLN3 (100550246): mucolipin 3 [K04994]
- CLCN7 (100540400): chloride channel 7 [K05016]
- TLR3 (100549004): toll-like receptor 3 [K05401]
- TLR7 (100542671): toll-like receptor 7 [K05404]
- ABCA2 (100544622): ATP-binding cassette, subfamily A (ABC1), member 2 [K05642]
- ABCA5 (100545445): ATP-binding cassette, subfamily A (ABC1), member 5 [K05648]
- ABCB9 (100541473): ATP-binding cassette, subfamily B (MDR/TAP), member 9 [K05656]
- PLA2G15 (100544768): group XV phospholipase A2 isoform X2 [K06129; EC 3.1.1.5]
- CD63 (104916076): CD63 antigen [K06497]
- LAMP2 (100543939): lysosome-associated membrane glycoprotein 2 [K06528]
- LAMP1 (100548531): lysosome-associated membrane glycoprotein 1 [K06528]
- CD164 (100545257): sialomucin core protein 24 [K06546]
- LAMP3 (100544250): lysosome-associated membrane glycoprotein 3 [K06562]
- IGF2R (100549919): cation-independent mannose-6-phosphate receptor [K06564]
- MTOR (100547037): serine/threonine-protein kinase mTOR [K07203; EC 2.7.11.1]
- RPTOR (100549898): regulatory-associated protein of mTOR [K07204]
- RAB7A (100550047): ras-related protein Rab-7a [K07897; EC 3.6.5.2]
- LOC100541646 (100541646): ADP-ribosylation factor-like protein 8A [K07955]
- ARL8B (100542912): ADP-ribosylation factor-like protein 8B isoform X1 [K07955]
- ARL8A (100547909): ADP-ribosylation factor-like protein 8A [K07955]
- SLC2A6 (100544310): MFS transporter, SP family, solute carrier family 2 (facilitated glucose transporter), member 6 [K08144]
- GNPTAB (100546740): N-acetylglucosamine-1-phosphotransferase subunits alpha/beta [K08239; EC 2.7.8.17]
- GNPTAB (104911650): N-acetylglucosamine-1-phosphotransferase subunits alpha\/beta isoform X1 [K08239; EC 2.7.8.17]
- MLST8 (100550866): LOW QUALITY PROTEIN: target of rapamycin complex subunit LST8 [K08266]
- BLOC1S4 (100539034): biogenesis of lysosome-related organelles complex 1 subunit 4 [K08366]
- STX17 (100550487): syntaxin 17 [K08491]
- SNAP29 (100543222): synaptosomal-associated protein 29 [K08509]
- VAMP7 (100544720): vesicle-associated membrane protein 7 isoform X1 [K08515]
- CTSZ (100550055): cathepsin Z [K08568; EC 3.4.18.1]
- MITF (100551479): microphthalmia-associated transcription factor isoform X1 [K09455]
- GNPTG (100542031): N-acetylglucosamine-1-phosphate transferase, gamma subunit [K10087]
- M6PR (100543238): cation-dependent mannose-6-phosphate receptor [K10089]
- HGSNAT (100540377): heparan-alpha-glucosaminide N-acetyltransferase isoform X1 [K10532; EC 2.3.1.78]
- TELO2 (100551328): telomere length regulation protein TEL2 homolog isoform X1 [K11137]
- AP2A2 (100545786): AP-2 complex subunit alpha-2 isoform X1 [K11824]
- AP2B1 (100544831): AP-2 complex subunit beta isoform X3 [K11825]
- AP2M1 (100540393): AP-2 complex subunit mu [K11826]
- AP2S1 (109365150): AP-2 complex subunit sigma-like [K11827]
- SLC17A5 (100549408): MFS transporter, ACS family, solute carrier family 17 (sodium-dependent inorganic phosphate cotransporter), member 5 [K12301]
- ENTPD4 (100550411): ectonucleoside triphosphate diphosphohydrolase 4 [K12305; EC 3.6.1.6]
- MFSD8 (100548848): MFS transporter, DHA1 family, ceroid-lipofuscinosis neuronal protein 7 [K12307]
- GLB1 (100545525): galactosidase, beta 1 [K12309; EC 3.2.1.23]
- CTBS (100550704): di-N-acetylchitobiase [K12310; EC 3.2.1.-]
- 100547897: LOW QUALITY PROTEIN: lysosomal alpha-glucosidase-like [K12316; EC 3.2.1.20]
- GAA (100548976): LOW QUALITY PROTEIN: lysosomal alpha-glucosidase [K12316; EC 3.2.1.20]
- SLC11A1 (100541360): natural resistance-associated macrophage protein 1 [K12347]
- ASAH1 (100550236): LOW QUALITY PROTEIN: acid ceramidase [K12348; EC 3.5.1.23]
- SMPD1 (104916845): sphingomyelin phosphodiesterase [K12350; EC 3.1.4.12]
- CLN6 (100544667): ceroid-lipofuscinosis neuronal protein 6 [K12359]
- CLN8 (100544647): protein CLN8 [K12360]
- HEXA (100544348): hexosaminidase A (alpha polypeptide) [K12373; EC 3.2.1.52]
- HEXB (100544890): hexosaminidase B (beta polypeptide) [K12373; EC 3.2.1.52]
- ARSG (100546213): arylsulfatase G [K12381; EC 3.1.6.-]
- PSAP (100544137): prosaposin isoform X2 [K12382]
- 100544291: prosaposin-like isoform X1 [K12382]
- GM2A (100547490): ganglioside GM2 activator [K12383]
- SCARB2 (100545418): lysosome membrane protein 2 [K12384]
- NPC1 (100541908): Niemann-Pick C1 protein [K12385]
- CTNS (100547035): cystinosin [K12386]
- LAPTM5 (100539631): lysosomal-associated transmembrane protein [K12387]
- LAPTM4A (100542365): lysosomal-associated transmembrane protein [K12387]
- LAPTM4B (100546901): lysosomal-associated transmembrane protein [K12387]
- CLN5 (100547560): ceroid-lipofuscinosis neuronal protein 5 [K12390]
- AP1G1 (100550353): AP-1 complex subunit gamma-1 isoform X1 [K12391]
- AP1B1 (100550357): AP-1 complex subunit beta-1 [K12392]
- AP1M1 (100550417): AP-1 complex subunit mu-1 [K12393]
- AP1S2 (100541495): AP-1 complex subunit sigma-2 isoform X1 [K12394]
- AP1S3 (100551012): AP-1 complex subunit sigma-3 [K12395]
- AP3D1 (100546834): AP-3 complex subunit delta-1 [K12396]
- AP3B2 (100540649): AP-3 complex subunit beta-2 isoform X2 [K12397]
- AP3B1 (104914966): AP-3 complex subunit beta-1 [K12397]
- AP3M1 (100541054): AP-3 complex subunit mu-1 [K12398]
- AP3M2 (100542250): AP-3 complex subunit mu-2 [K12398]
- AP3S2 (100540081): AP-3 complex subunit sigma-2 [K12399]
- AP3S1 (104917093): AP-3 complex subunit sigma-1 [K12399]
- AP4E1 (100539719): AP-4 complex subunit epsilon-1 isoform X1 [K12400]
- AP4E1 (100544007): AP-4 complex subunit epsilon-1 [K12400]
- AP4B1 (100539997): AP-4 complex subunit beta-1 [K12401]
- AP4S1 (100547110): AP-4 complex subunit sigma-1 isoform X1 [K12403]
- GGA3 (100541017): ADP-ribosylation factor-binding protein GGA3 isoform X1 [K12404]
- GGA1 (100547864): ADP-ribosylation factor-binding protein GGA1 [K12404]
- GGA2 (104913484): ADP-ribosylation factor-binding protein GGA2 [K12404]
- CTSA (100547907): lysosomal protective protein [K13289; EC 3.4.16.5]
- NPC2 (100542374): Niemann-Pick C2 protein [K13443]
- SUMF1 (100542598): formylglycine-generating enzyme isoform X2 [K13444; EC 1.8.3.7]
- TPCN2 (100539606): two pore calcium channel protein 2 [K14077]
- SLC36A4 (100540569): proton-coupled amino acid transporter 4 isoform X1 [K14209]
- LOC100547338 (100547338): proton-coupled amino acid transporter 1 [K14209]
- ACP2 (100538475): lysosomal acid phosphatase [K14410; EC 3.1.3.2]
- SLC15A4 (100549691): solute carrier family 15 (peptide/histidine transporter), member 3/4 [K14638]
- SLC38A9 (100550163): sodium-coupled neutral amino acid transporter 9 [K14995]
- SLC29A3 (100544604): solute carrier family 29 (equilibrative nucleoside transporter), member 1/2/3 [K15014]
- SLC29A1 (100549609): solute carrier family 29 (equilibrative nucleoside transporter), member 1/2/3 [K15014]
- TFEB (100545910): transcription factor EB [K15590]
- 100545434: ras-related GTP-binding protein A [K16185]
- RRAGC (100538914): ras-related GTP-binding protein C [K16186]
- LAMTOR5 (100539685): ragulator complex protein LAMTOR5 [K16344]
- BLOC1S2 (100545527): biogenesis of lysosome-related organelles complex 1 subunit 2 [K16750]
- TPCN1 (100539835): two pore calcium channel protein 1 [K16896]
- VPS26B (100539268): vacuolar protein sorting-associated protein 26B [K18466]
- VPS26A (100542479): vacuolar protein sorting-associated protein 26A [K18466]
- VPS29 (100543019): vacuolar protein sorting-associated protein 29 isoform X1 [K18467]
- 100549896: vacuolar protein sorting-associated protein 29-like [K18467]
- VPS35 (100551222): vacuolar protein sorting-associated protein 35 [K18468]
- AP5M1 (100548289): AP-5 complex subunit mu-1 [K19023]
- AP5S1 (104915893): AP-5 complex subunit sigma-1 [K19024]
- AP5Z1 (100538438): AP-5 complex subunit zeta-1 [K19025]
- SPG11 (100549373): spatacsin [K19026]
- ZFYVE26 (100540996): zinc finger FYVE domain-containing protein 26 [K19027]
- LITAF (100545032): lipopolysaccharide-induced tumor necrosis factor-alpha factor [K19363]
- VPS13C (100539874): vacuolar protein sorting-associated protein 13C isoform X1 [K19525]
- VPS13A (104915090): vacuolar protein sorting-associated protein 13A [K19525]
- SNAPIN (100538967): SNARE-associated protein Snapin [K20002]
- OSBPL1A (100540838): oxysterol-binding protein-related protein 1 isoform X1 [K20174]
- OSBPL2 (100543334): oxysterol-binding protein-related protein 2 [K20174]
- VPS11 (104914379): vacuolar protein sorting-associated protein 11 homolog [K20179]
- VPS16 (100538837): vacuolar protein sorting-associated protein 16 homolog [K20180]
- VPS18 (100550698): LOW QUALITY PROTEIN: vacuolar protein sorting-associated protein 18 homolog [K20181]
- VPS33A (100546054): vacuolar protein sorting-associated protein 33A isoform X1 [K20182]
- VPS39 (100543717): vam6/Vps39-like protein isoform X1 [K20183]
- VPS41 (100540640): vacuolar protein sorting-associated protein 41 homolog isoform X1 [K20184]
- BLOC1S1 (104916078): LOW QUALITY PROTEIN: biogenesis of lysosome-related organelles complex 1 subunit 1 [K20185]
- BLOC1S5 (100540269): biogenesis of lysosome-related organelles complex 1 subunit 5 isoform X1 [K20187]
- BLOC1S6 (100542182): biogenesis of lysosome-related organelles complex 1 subunit 6 [K20188]
- DTNBP1 (100549563): dysbindin [K20189]
- LAMTOR1 (100543959): ragulator complex protein LAMTOR1 [K20397]
- LAMTOR2 (104916916): ragulator complex protein LAMTOR2 [K20398]
- LAMTOR4 (104916344): ragulator complex protein LAMTOR4 [K20399]
- DEPTOR (100543973): DEP domain-containing mTOR-interacting protein [K20402]
- LOC100548925 (100548925): DEP domain-containing mTOR-interacting protein-like [K20402]
- TTI1 (100547136): TELO2-interacting protein 1 homolog [K20403]
- OSBP (100541127): oxysterol-binding protein 1 isoform X1 [K20456]
- OSBPL6 (100547272): oxysterol-binding protein-related protein 6 isoform X1 [K20463]
- OSBPL7 (100547349): oxysterol-binding protein-related protein 7 [K20463]
- OSBPL3 (100550905): oxysterol-binding protein-related protein 3 isoform X1 [K20463]
- 104915787: oxysterol-binding protein-related protein 7-like [K20463]
- OSBPL5 (100539452): oxysterol-binding protein-related protein 5 isoform X1 [K20464]
- KXD1 (100548013): kxDL motif-containing protein 1 [K20818]
- BORCS5 (100544849): BLOC-1-related complex subunit 5 [K20819]
- BORCS6 (109366371): LOW QUALITY PROTEIN: BLOC-1-related complex subunit 6 [K20820]
- BORCS7 (104912025): BLOC-1-related complex subunit 7 [K20821]
- BORCS8 (100544368): BLOC-1-related complex subunit 8 isoform X1 [K20822]
- FIG4 (100544646): phosphatidylinositol 3,5-bisphosphate 5-phosphatase [K22913; EC 3.1.3.-]
- PLEKHM1 (100539071): pleckstrin homology domain-containing family M member 1 isoform X1 [K23282]
- OSTM1 (100546490): osteopetrosis-associated transmembrane protein 1 [K23863]
- DMXL2 (100540184): dmX-like protein 2 isoform X3 [K24155]
- ROGDI (100538954): protein rogdi [K24628]
- WDR7 (100542347): WD repeat-containing protein 7 [K24738]
- TMEM175 (100542661): TMEM175 potassium channel family protein [K24915]
- NCOA7 (100547314): nuclear receptor coactivator 7 isoform X1 [K25442]
- LYSET (116216692): transmembrane protein 251 [K26747]
- GPR155 (100550035): lysosomal cholesterol signaling protein [K28455]
